Vitamins and Cofactor Biosynthesis in Thauera aminoaromatica S2
Subsystem of EMBL GEMs Thauera aminoaromatica S2, a genome-scale metabolic model of Thauera aminoaromatica S2. It holds 8 reactions and 6 genes.
The model file names no subsystems; reactions are grouped by the subsystem or pathway that their identifiers have in BiGG, VMH, KEGG or MetaCyc, so a group may be only a fragment of its pathway.

- CoA + H2O -> 2 H+ + Pantetheine 4'-phosphate + Adenosine 3',5'-bisphosphate in the cytosol. Acyl Carrier Protein Synthase (EC 3.6.1.-), encoded by WP_004298629.1.
- 4-Amino-5-hydroxymethyl-2-methylpyrimidine + CTP -> 4-Amino-2-methyl-5-phosphomethylpyrimidine + CDP + H+ in the cytosol. Hydroxymethylpyrimidine kinase (CTP), encoded by WP_004321321.1.
- 4-Amino-5-hydroxymethyl-2-methylpyrimidine + UTP -> 4-Amino-2-methyl-5-phosphomethylpyrimidine + H+ + UDP in the cytosol. Hydroxymethylpyrimidine kinase (UTP), encoded by WP_004321321.1.
- 4-Amino-5-hydroxymethyl-2-methylpyrimidine + GTP -> 4-Amino-2-methyl-5-phosphomethylpyrimidine + GDP + H+ in the cytosol. Hydroxymethylpyrimidine kinase (GTP), encoded by WP_004321321.1.
- D-4'-Phosphopantothenate + CTP + L-Cysteine -> N-((R)-4-Phosphopantothenoyl)-L-cysteine + CDP + H+ + Phosphate in the cytosol. Phosphopantothenate-cysteine ligase (EC 6.3.2.5), encoded by WP_004321242.1.
- 2 S-Adenosyl-L-methionine + Coproporphyrinogen III + 2 NADPH + 2 Ferredoxin (oxidized form 4:2) -> 2 CO2 + 2 5'-Deoxyadenosine + 2 H+ + 2 L-Methionine + 2 NADP+ + Protoporphyrinogen IX + 2 Ferredoxin (reduced form 4:2) in the cytosol. Oxygen Independent coproporphyrinogen-III oxidase, encoded by WP_004301226.1.
- 2-C-methyl-D-erythritol 2,4-cyclodiphosphate + H+ + Ferredoxin (reduced form 4:2) -> 1-hydroxy-2-methyl-2-(E)-butenyl 4-diphosphate + H2O + Ferredoxin (oxidized form 4:2) in the cytosol. 2C-methyl-D-erythritol 2,4 cyclodiphosphate dehydratase, encoded by WP_004327074.1.
- 3 Menaquinone 8 + Protoporphyrinogen IX -> 3 Menaquinol 8 + Protoporphyrin in the cytosol. Protoporphyrinogen oxidase (anaerobic, menaquinone), encoded by WP_004311851.1.

Genes: WP_004298629.1, WP_004301226.1, WP_004321321.1, WP_004327074.1, WP_004321242.1, WP_004311851.1